Acetyl-CoA biosynthesis in Bremerella volcania

Class: Metabolic intermediate biosynthesis. Proteins placed by automatic annotation (unreviewed entries).

Sub-pathway: acetyl-CoA from acetate
Step 1 of 2: acetate kinase (EC 2.7.2.1). Genes: ackA_1 (Pan97_15950, A0A518C5T2), ackA_2 (Pan97_35860, A0A518CBI4)
  acetate + ATP = acetyl phosphate + ADP [RHEA:11352]
